CTP biosynthesis via de novo pathway in Schizophyllum amplum

Class: Pyrimidine metabolism. Proteins placed by automatic annotation (unreviewed entries).

Sub-pathway: CTP from UDP
Step 2 of 2: CTP synthase (glutamine hydrolyzing) (EC 6.3.4.2). Genes: BD626DRAFT_461356 (A0A550C6P3)
  UTP + L-glutamine + ATP + H2O = CTP + L-glutamate + ADP + phosphate + 2 H(+) [RHEA:26426]
